A KEGG organism pathway
Organism: Leptolyngbya boryana (Prokaryotes > Bacteria > Cyanobacteriota > Leptolyngbya)
Genes are placed on KEGG's reference pathway by orthology. The organism may not use every step.

## Reactions
* L-Asparaginyl-tRNA(Asn) => L-Aspartyl-tRNA(Asn). L-Asparaginyl-tRNA(Asn) + L-Glutamate + Orthophosphate + ADP <=> L-Aspartyl-tRNA(Asn) + L-Glutamine + ATP + H2O (R04212, EC 6.3.5.6). Catalysed by aspartyl-tRNA(Asn)/glutamyl-tRNA(Gln) amidotransferase subunit A: LBWT_31850.
* Glutaminyl-tRNA => L-Glutamyl-tRNA(Gln). Glutaminyl-tRNA + L-Glutamate + Orthophosphate + ADP <=> L-Glutamyl-tRNA(Gln) + L-Glutamine + ATP + H2O (R03905, EC 6.3.5.7). Catalysed by aspartyl-tRNA(Asn)/glutamyl-tRNA(Gln) amidotransferase subunit A: LBWT_31850.
* L-Glutamate => L-Glutamyl-tRNA(Glu). tRNA(Glu) + L-Glutamate + ATP <=> L-Glutamyl-tRNA(Glu) + Diphosphate + AMP (R05578, EC 6.1.1.17). Catalysed by glutamyl-tRNA synthetase: LBWT_47700.

## Other genes on the map
* LBWT_2130: tRNA-Ala [K14218]
* LBWT_21890: tRNA-Ala [K14218]
* LBWT_29230: tRNA-Ala [K14218]
* LBWT_30190: tRNA-Ala [K14218]
* LBWT_38350: tRNA-Ala [K14218]
* LBWT_250: tRNA-Arg [K14219]
* LBWT_29210: tRNA-Arg [K14219]
* LBWT_29220: tRNA-Arg [K14219]
* LBWT_33090: tRNA-Arg [K14219]
* LBWT_42640: tRNA-Arg [K14219]
* LBWT_29090: tRNA-Asn [K14220]
* LBWT_6680: tRNA-Asn [K14220]
* LBWT_33550: tRNA-Asp [K14221]
* LBWT_29030: tRNA-Cys [K14222]
* LBWT_50160: tRNA-Cys [K14222]
* LBWT_29100: tRNA-Gln [K14223]
* LBWT_53440: tRNA-Gln [K14223]
* LBWT_29060: tRNA-Glu [K14224]
* LBWT_30930: tRNA-Glu [K14224]
* LBWT_29200: tRNA-Gly [K14225]
* LBWT_3480: tRNA-Gly [K14225]
* LBWT_54420: tRNA-Gly [K14225]
* LBWT_55910: tRNA-Gly [K14225]
* LBWT_24620: tRNA-His [K14226]
* LBWT_2120: tRNA-Ile [K14227]
* LBWT_30200: tRNA-Ile [K14227]
* LBWT_10430: tRNA-Leu [K14228]
* LBWT_20980: tRNA-Leu [K14228]
* LBWT_22530: tRNA-Leu [K14228]
* LBWT_29120: tRNA-Leu [K14228]
* LBWT_29140: tRNA-Leu [K14228]
* LBWT_29150: tRNA-Leu [K14228]
* LBWT_29180: tRNA-Leu [K14228]
* LBWT_47070: tRNA-Leu [K14228]
* LBWT_7630: tRNA-Leu [K14228]
* LBWT_1190: tRNA-Lys [K14229]
* LBWT_18520: tRNA-Lys [K14229]
* LBWT_29170: tRNA-Lys [K14229]
* LBWT_27120: tRNA-Met [K14230]
* LBWT_37550: tRNA-Met [K14230]
* LBWT_57250: tRNA-Phe [K14231]
* LBWT_18210: tRNA-Pro [K14232]
* LBWT_29130: tRNA-Pro [K14232]
* LBWT_31360: tRNA-Pro [K14232]
* LBWT_38540: tRNA-Pro [K14232]
* LBWT_33410: tRNA-Ser [K14233]
* LBWT_4580: tRNA-Ser [K14233]
* LBWT_46550: tRNA-Ser [K14233]
* LBWT_4910: tRNA-Ser [K14233]
* LBWT_27600: tRNA-Thr [K14234]
* LBWT_29190: tRNA-Thr [K14234]
* LBWT_36970: tRNA-Tyr [K14234]
* LBWT_54530: tRNA-Thr [K14234]
* LBWT_29050: tRNA-Trp [K14235]
* LBWT_34810: tRNA-Trp [K14235]
* LBWT_29070: tRNA-Tyr [K14236]
* LBWT_44300: tRNA-Val [K14237]
* LBWT_47430: tRNA-Val [K14237]
* LBWT_8810: tRNA-Val [K14237]
* LBWT_34980: glutamyl-tRNA(Gln) and/or aspartyl-tRNA(Asn) amidotransferase subunit
* LBWT_19230: Aspartyl/glutamyl-tRNA(Asn/Gln) amidotransferase subunit

Name of this pathway: Aminoacyl-tRNA biosynthesis - Leptolyngbya boryana
KEGG pathway lbo00970
Class: Genetic Information Processing > Translation
